A KEGG organism pathway
Organism: Pontibacillus sp. HMF3514 (Prokaryotes > Bacteria > Bacilli > Pontibacillus)
Projected from a reference pathway through KEGG orthologs, so not all of it need apply to this organism.

## Reaction sequence 1 (genes listed for only part of it)
Step 1: Malonyl-[acyl-carrier protein] => Malonyl-[acp] methyl ester. Reaction R09543. No gene is listed for this step.
Step 2: Malonyl-[acp] methyl ester => 3-Ketoglutaryl-[acp] methyl ester. Malonyl-[acp] methyl ester + Malonyl-[acyl-carrier protein] <=> 3-Ketoglutaryl-[acp] methyl ester + CO2 + Acyl-carrier protein (R10115, EC 2.3.1.179). Catalysed by 3-oxoacyl-[acyl-carrier-protein] synthase II: fabF (GS400_05115), GS400_17300.
Step 3: 3-Ketoglutaryl-[acp] methyl ester => 3-Hydroxyglutaryl-[acp] methyl ester. 3-Ketoglutaryl-[acp] methyl ester + NADPH + H+ <=> 3-Hydroxyglutaryl-[acp] methyl ester + NADP+ (R10116, EC 1.1.1.100). Catalysed by 3-oxoacyl-[acyl-carrier protein] reductase: GS400_04850, fabG (GS400_09005), GS400_09520, GS400_15040.
Step 4: 3-Hydroxyglutaryl-[acp] methyl ester => Enoylglutaryl-[acp] methyl ester. 3-Hydroxyglutaryl-[acp] methyl ester <=> Enoylglutaryl-[acp] methyl ester + H2O (R10117, EC 4.2.1.59). Catalysed by 3-hydroxyacyl-[acyl-carrier-protein] dehydratase: fabZ (GS400_17875).
Step 5: Enoylglutaryl-[acp] methyl ester => Glutaryl-[acp] methyl ester. Enoylglutaryl-[acp] methyl ester + NADPH + H+ <=> Glutaryl-[acp] methyl ester + NADP+ (R10118, EC 1.3.1.10). Catalysed by enoyl-[acyl-carrier protein] reductase I: fabI (GS400_05270).
Step 6: Glutaryl-[acp] methyl ester => 3-Ketopimeloyl-[acp] methyl ester. Glutaryl-[acp] methyl ester + Malonyl-[acyl-carrier protein] <=> 3-Ketopimeloyl-[acp] methyl ester + CO2 + Acyl-carrier protein (R10119, EC 2.3.1.179). Catalysed by 3-oxoacyl-[acyl-carrier-protein] synthase II: fabF, GS400_17300.
Step 7: 3-Ketopimeloyl-[acp] methyl ester => 3-Hydroxypimeloyl-[acp] methyl ester. 3-Ketopimeloyl-[acp] methyl ester + NADPH + H+ <=> 3-Hydroxypimeloyl-[acp] methyl ester + NADP+ (R10120, EC 1.1.1.100). Catalysed by 3-oxoacyl-[acyl-carrier protein] reductase: GS400_04850, fabG, GS400_09520, GS400_15040.
Step 8: 3-Hydroxypimeloyl-[acp] methyl ester => Enoylpimeloyl-[acp] methyl ester. 3-Hydroxypimeloyl-[acp] methyl ester <=> Enoylpimeloyl-[acp] methyl ester + H2O (R10121, EC 4.2.1.59). Catalysed by 3-hydroxyacyl-[acyl-carrier-protein] dehydratase: fabZ.
Step 9: Enoylpimeloyl-[acp] methyl ester => Pimeloyl-[acyl-carrier protein] methyl ester. Enoylpimeloyl-[acp] methyl ester + NADPH + H+ <=> Pimeloyl-[acyl-carrier protein] methyl ester + NADP+ (R10122, EC 1.3.1.10). Catalysed by enoyl-[acyl-carrier protein] reductase I: fabI.
Step 10: Pimeloyl-[acyl-carrier protein] methyl ester => Pimeloyl-[acyl-carrier protein]. Reaction R09725. No gene is listed for this step.

## Further reactions
  Dethiobiotin => Biotin. Dethiobiotin + Sulfur donor + 2 S-Adenosyl-L-methionine + 2 e- + 2 H+ <=> Biotin + 2 L-Methionine + 2 5'-Deoxyadenosine (R01078, EC 2.8.1.6). Catalysed by biotin synthase: bioB (GS400_16660).
  Biotin => Biotinyl-5'-AMP. ATP + Biotin <=> Diphosphate + Biotinyl-5'-AMP (R01074, EC 6.3.4.15). Catalysed by BirA family transcriptional regulator, biotin operon repressor / biotin---[acetyl-CoA-carboxylase] ligase: GS400_10850.
  Biotinyl-5'-AMP => Holo-[carboxylase]. Biotinyl-5'-AMP + Apo-[carboxylase] <=> AMP + Holo-[carboxylase] (R05145, EC 6.3.4.15). Catalysed by BirA family transcriptional regulator, biotin operon repressor / biotin---[acetyl-CoA-carboxylase] ligase: GS400_10850.

This pathway is Biotin metabolism - Pontibacillus sp. HMF3514.
KEGG pathway pof00780
Class: Metabolism > Metabolism of cofactors and vitamins
